Methanogenesis from CO(2) in Methanohalobium evestigatum Z-7303

Class: One-carbon metabolism. Proteins placed by automatic annotation (unreviewed entries).

Sub-pathway: 5,10-methenyl-5,6,7,8-tetrahydromethanopterin from CO(2)
Step 1 of 3: formylmethanofuran dehydrogenase (EC 1.2.7.12). Genes: Metev_1750 (D7EB71)
  N-formylmethanofuran + 2 oxidized [2Fe-2S]-[ferredoxin] + H2O = methanofuran + 2 reduced [2Fe-2S]-[ferredoxin] + CO2 + H(+) [RHEA:19841]
Step 2 of 3: formylmethanofuran--tetrahydromethanopterin N-formyltransferase (EC 2.3.1.101). Genes: ftr (Metev_1828, D7EBE7)
  N-formylmethanofuran + 5,6,7,8-tetrahydromethanopterin + H(+) = N(5)-formyl-5,6,7,8-tetrahydromethanopterin + methanofuran [RHEA:18061]
Step 3 of 3: methenyltetrahydromethanopterin cyclohydrolase (EC 3.5.4.27). Genes: mch (Metev_1611, D7EAT8)
  5,10-methenyl-5,6,7,8-tetrahydromethanopterin + H2O = N(5)-formyl-5,6,7,8-tetrahydromethanopterin + H(+) [RHEA:19053]

Sub-pathway: 5,10-methylene-5,6,7,8-tetrahydromethanopterin from 5,10-methenyl-5,6,7,8-tetrahydromethanopterin (coenzyme F420 route)
Step 1 of 1: methylenetetrahydromethanopterin dehydrogenase (EC 1.5.98.1). Genes: mtd (Metev_1727, D7EB48)
  5,10-methylenetetrahydromethanopterin + oxidized coenzyme F420-(gamma-L-Glu)(n) + 2 H(+) = 5,10-methenyl-5,6,7,8-tetrahydromethanopterin + reduced coenzyme F420-(gamma-L-Glu)(n) [RHEA:16721]

Sub-pathway: methyl-coenzyme M from 5,10-methylene-5,6,7,8-tetrahydromethanopterin
Step 1 of 2: 5,10-methylenetetrahydromethanopterin reductase (EC 1.5.98.2). Genes: mer (Metev_2139, D7EAG7)
  5-methyl-5,6,7,8-tetrahydromethanopterin + oxidized coenzyme F420-(gamma-L-Glu)(n) + H(+) = 5,10-methylenetetrahydromethanopterin + reduced coenzyme F420-(gamma-L-Glu)(n) [RHEA:21144]
Step 2 of 2: tetrahydromethanopterin S-methyltransferase (EC 7.2.1.4). Genes: mtrE (Metev_2016, D7EBK3), mtrD (Metev_2017, D7EBK4), mtrC (Metev_2018, D7EBK5), mtrB (Metev_2019, D7EBK6), mtrF (Metev_2021, D7EBK8), mtrG (Metev_2022, D7EBK9)
  5-methyl-5,6,7,8-tetrahydromethanopterin + coenzyme M + 2 Na(+)(in) = 5,6,7,8-tetrahydromethanopterin + methyl-coenzyme M + 2 Na(+)(out) [RHEA:53492]
